Organism: Phocoena sinus. Proteins placed by automatic annotation (unreviewed entries).

Sub-pathway: N-formimidoyl-L-glutamate from L-histidine
Step 1 of 3: histidine ammonia-lyase (EC 4.3.1.3). Genes: HAL (A0A8C9C0H3)
  L-histidine = trans-urocanate + NH4(+) [RHEA:21232]
Step 2 of 3: urocanate hydratase (EC 4.2.1.49). Genes: UROC1 (A0A8C9EFW5)
  4-imidazolone-5-propanoate = trans-urocanate + H2O [RHEA:13101]
Step 3 of 3: imidazolonepropionase (EC 3.5.2.7). Genes: AMDHD1 (A0A8C9C0V1)
  4-imidazolone-5-propanoate + H2O = N-formimidoyl-L-glutamate [RHEA:23660]

Not placed at a step:
Other members. Genes: FTCD (A0A8C9C6H5)

Pathway: L-histidine degradation into L-glutamate (amino-acid degradation) in Phocoena sinus.
